Lysine biosynthesis in Sinorhizobium fredii NGR234
Subsystem of EMBL GEMs Sinorhizobium fredii NGR234, a genome-scale metabolic model of Sinorhizobium fredii NGR234. It holds 3 reactions and 2 genes.
The model file names no subsystems; reactions are grouped by the subsystem or pathway that their identifiers have in BiGG, VMH, KEGG or MetaCyc, so a group may be only a fragment of its pathway.

- Acetyl-CoA + H2O + 2,3,4,5-Tetrahydrodipicolinate -> Coenzyme A + N-Acetyl-L-2-amino-6-oxopimelate in the cytosol. L-2,3,4,5-tetrahydrodipicolinate N2-acetyltransferase (EC 2.3.1.89), encoded by YP_002825557.1.
- L-Glutamate + N-Acetyl-L-2-amino-6-oxopimelate <-> 2-Oxoglutarate + N6-Acetyl-LL-2,6-diaminoheptanedioate in the cytosol. E N-acetyl-L,L-diaminopimelate aminotransferase (EC 2.6.1.-), encoded by YP_002824706.1.
- H2O + N6-Acetyl-LL-2,6-diaminoheptanedioate <-> LL-2,6-Diaminoheptanedioate + Acetate in the cytosol. N-acetyl-L,L-diaminopimelate deacetylase (EC 3.5.1.47), no gene assigned.